Organism: Bradyrhizobium retamae. Proteins placed by automatic annotation (unreviewed entries).

Member: thymidylate synthase (EC 2.1.1.45). Genes: thyA (CQ13_10005, A0A0R3MES3)
  dUMP + (6R)-5,10-methylene-5,6,7,8-tetrahydrofolate = 7,8-dihydrofolate + dTMP [RHEA:12104]

Pathway: dTTP biosynthesis (pyrimidine metabolism) in Bradyrhizobium retamae.
